# Slc25a29
Organism: Mus musculus (translated from human by orthology)
Evidence: text mining, prediction, high-throughput screens or automatic expansion of pathway diagrams; not curated as such by hand
Identifier: Q8BL03
Protein name: Mitochondrial basic amino acids transporter

Text-mined or predicted regulation:
Transcription factors without a cited paper, each regulates transcription of Slc25a29: Ctcf, E2f4, Egr1, Fos, Foxa1, Foxp1, Gata3, Hnf4a, Mitf, Stat1, Tfap2c [PAZAR, DoRothEA confidence D]; Ep300 [ENCODE-distal]; Rara [ReMap, DoRothEA confidence D]